fatty acid alpha-oxidation II in Enterocloster clostridioformis
Subsystem of YL32 (AGStecher/OMM12-Resource), a genome-scale metabolic model of Enterocloster clostridioformis. It holds 57 reactions and 1 gene.

reaction | equation | compartment | EC | gene rule | PMID
2,5-dioxopentanoate:NADP+ 5-oxidoreductase | H2O + NADP + 2,5-Dioxopentanoate <-> 2 H+ + 2-Oxoglutarate + NADPH | cytosol | 1.2.1.3, 1.1.1.70 | QQR03842_1 | -
Acetaldehyde:NAD+ oxidoreductase | H2O + NAD + Acetaldehyde -> 2 H+ + NADH + Acetate | cytosol | 1.2.1.3, 1.1.1.70 | QQR03842_1 | -
3-aminopropanal:NAD+ oxidoreductase | 2 H+ + NADH + beta-Alanine <-> H2O + NAD + 3-Aminopropanal | cytosol | 1.2.1.3, 1.1.1.70 | QQR03842_1 | -
Butanoate:CoA ligase (AMP-forming) | ATP + CoA + Butyrate -> PPi + H+ + AMP + Butyryl-CoA | cytosol | 6.2.1.3 | - | -
Palmitate:CoA ligase (AMP-forming) | ATP + CoA + Palmitate -> PPi + H+ + AMP + Palmitoyl-CoA | cytosol | 6.2.1.3 | - | -
D-Glyceraldehyde:NAD+ oxidoreductase | H2O + NAD + D-Glyceraldehyde -> 2 H+ + NADH + Glycerate | cytosol | 1.2.1.3, 1.1.1.70 | QQR03842_1 | -
4-Aminobutyraldehyde:NAD+ oxidoreductase | H2O + NADP + 4-Aminobutanal -> 2 H+ + NADPH + GABA | cytosol | 1.2.1.3, 1.1.1.70 | QQR03842_1 | -
4-aminobutanal:NAD+ 1-oxidoreductase | H2O + NAD + 4-Aminobutanal -> 2 H+ + NADH + GABA | cytosol | 1.2.1.3, 1.1.1.70 | QQR03842_1 | -
Indole-3-acetaldehyde:NAD+ oxidoreductase | H2O + NAD + Indoleacetaldehyde <-> 2 H+ + NADH + Indoleacetate | cytosol | 1.2.1.3, 1.1.1.70 | QQR03842_1 | -
2-Propyn-1-al:NAD+ oxidoreductase | H2O + NAD + 2-Propyn-1-al <-> 2 H+ + NADH + Propynoate | cytosol | 1.2.1.3, 1.1.1.70 | QQR03842_1 | -
D-Glucuronolactone:NAD+ oxidoreductase | 2 H2O + NAD + Glucurone -> 3 H+ + NADH + D-Glucarate | cytosol | 1.2.1.3, 1.1.1.70 | QQR03842_1 | -
4-Trimethylammoniobutanal:NAD+ 1-oxidoreductase | H2O + NAD + 4-Trimethylammoniobutanal <-> 2 H+ + NADH + gamma-butyrobetaine | cytosol | 1.2.1.3, 1.1.1.70 | QQR03842_1 | -
3,4-Dihydroxyphenylacetaldehyde:NAD+ oxidoreductase | H2O + NAD + Protocatechuatealdehyde <-> 2 H+ + NADH + Homoprotocatechuate | cytosol | 1.2.1.3, 1.1.1.70 | QQR03842_1 | -
(S)-Methylmalonate semialdehyde:NAD+ oxidoreductase | H2O + NAD + 3-Oxo-2-methylpropanoate <-> 2 H+ + NADH + Methylmalonate | cytosol | 1.2.1.3, 1.1.1.70 | QQR03842_1 | -
Imidazole acetaldehyde:NAD+ oxidoreductase | H2O + NAD + Imidazole acetaldehyde <-> 2 H+ + NADH + 4-Imidazoleacetate | cytosol | 1.2.1.3, 1.1.1.70 | QQR03842_1 | -
3alpha,7alpha-Dihydroxy-5beta-cholestan-26-al:NAD+ oxidoreductase | H2O + NAD + 3alpha,7alpha-Dihydroxy-5beta-cholestan-26-al <-> 2 H+ + NADH + 3alpha,7alpha-Dihydroxy-5beta-cholestanate | cytosol | 1.2.1.3, 1.1.1.70 | QQR03842_1 | -
3,4-Dihydroxymandelaldehyde:NAD+ oxidoreductase | H2O + NAD + 3,4-Dihydroxymandelaldehyde <-> 2 H+ + NADH + Dihydroxymandelic acid | cytosol | 1.2.1.3, 1.1.1.70 | QQR03842_1 | -
3-Methoxy-4-hydroxyphenylglycolaldehyde:NAD+ oxidoreductase | H2O + NAD + 3-Methoxy-4-hydroxyphenylglycolaldehyde <-> 2 H+ + NADH + Vanillylmandelic acid | cytosol | 1.2.1.3, 1.1.1.70 | QQR03842_1 | -
5-Hydroxyindoleacetaldehyde:NAD+ oxidoreductase | H2O + NAD + 5-Hydroxyindoleacetaldehyde <-> 2 H+ + NADH + 5-Hydroxyindoleacetate | cytosol | 1.2.1.3, 1.1.1.70 | QQR03842_1 | -
N4-Acetylaminobutanal:NAD+ oxidoreductase | H2O + NAD + N4-Acetylaminobutanal <-> 2 H+ + NADH + 4-Acetamidobutanoate | cytosol | 1.2.1.3, 1.1.1.70 | QQR03842_1 | -
Chloroacetaldehyde:NAD+ oxidoreductase | H2O + NAD + 2-Chloroethanal <-> 2 H+ + NADH + Chloroacetic acid | cytosol | 1.2.1.3, 1.1.1.70 | QQR03842_1 | -
Aldehyde:NAD+ oxidoreductase | H2O + NAD + Perillaldehyde <-> 2 H+ + NADH + Perillic acid | cytosol | 1.2.1.3, 1.1.1.70 | QQR03842_1 | -
FACOAL140(ISO) | ATP + CoA + fa1 -> PPi + AMP + fa1coa | cytosol | 6.2.1.3 | - | -
FACOAL150(anteiso) | ATP + CoA + fa4 -> PPi + AMP + fa4coa | cytosol | 6.2.1.3 | - | -
FACOAL150(ISO) | ATP + CoA + fa3 -> PPi + AMP + fa3coa | cytosol | 6.2.1.3 | - | -
FACOAL160(ISO) | ATP + CoA + fa6 -> PPi + AMP + fa6coa | cytosol | 6.2.1.3 | - | -
FACOAL170(anteiso) | ATP + CoA + fa12 -> PPi + AMP + fa12coa | cytosol | 6.2.1.3 | - | -
FACOAL170(ISO) | ATP + CoA + fa11 -> PPi + AMP + fa11coa | cytosol | 6.2.1.3 | - | -
acyl-coenzyme A ligase | ATP + CoA + Myristic acid -> PPi + H+ + AMP + Myristoyl-CoA | cytosol | 6.2.1.3 | - | -
fatty-acid-CoA ligase (decanoate transport via vectoral Co-A coupling) | ATP [cytosol] + CoA [cytosol] + H+ [extracellular space] + Decanoate [extracellular space] -> PPi [cytosol] + 2 H+ [cytosol] + AMP [cytosol] + Decanoyl-CoA [cytosol] | several | 6.2.1.3 | - | -
fatty-acid-CoA ligase (dodecanoate transport via vectoral Co-A coupling) | ATP [cytosol] + CoA [cytosol] + H+ [extracellular space] + ddca [extracellular space] -> PPi [cytosol] + 2 H+ [cytosol] + AMP [cytosol] + Lauroyl-CoA [cytosol] | several | 6.2.1.3 | - | -
fatty-acid-CoA ligase (tetradecanoate transport via vectoral Co-A coupling) | ATP [cytosol] + CoA [cytosol] + H+ [extracellular space] + Myristic acid [extracellular space] -> PPi [cytosol] + 2 H+ [cytosol] + AMP [cytosol] + Myristoyl-CoA [cytosol] | several | 6.2.1.3 | - | -
fatty-acid-CoA ligase (tetradecenoate transport via vectoral Co-A coupling) | ATP [cytosol] + CoA [cytosol] + H+ [extracellular space] + tetradecenoate [extracellular space] -> PPi [cytosol] + H+ [cytosol] + AMP [cytosol] + Tetradecenoyl-CoA [cytosol] | several | 6.2.1.3 | - | -
fatty-acid-CoA ligase (hexadecanoate transport via vectoral Co-A coupling) | ATP [cytosol] + CoA [cytosol] + H+ [extracellular space] + Palmitate [extracellular space] -> PPi [cytosol] + 2 H+ [cytosol] + AMP [cytosol] + Palmitoyl-CoA [cytosol] | several | 6.2.1.3 | - | -
fatty-acid-CoA ligase (hexadecenoate transport via vectoral Co-A coupling) | ATP [cytosol] + CoA [cytosol] + H+ [extracellular space] + hexadecenoate [extracellular space] -> PPi [cytosol] + H+ [cytosol] + AMP [cytosol] + Hexadecenoyl-CoA [cytosol] | several | 6.2.1.3 | - | -
fatty-acid-CoA ligase (octadecanoate transport via vectoral Co-A coupling) | ATP [cytosol] + CoA [cytosol] + H+ [extracellular space] + ocdca [extracellular space] -> PPi [cytosol] + 2 H+ [cytosol] + AMP [cytosol] + strcoa [cytosol] | several | 6.2.1.3 | - | -
fatty-acid-CoA ligase (octadecenoate transport via vectoral Co-A coupling) | ATP [cytosol] + CoA [cytosol] + H+ [extracellular space] + octadecenoate [extracellular space] -> PPi [cytosol] + H+ [cytosol] + AMP [cytosol] + Octadecenoyl-CoA [cytosol] | several | 6.2.1.3 | - | -
fatty-acid-CoA ligase (hexanoate transport via vectoral Co-A coupling) | ATP [cytosol] + CoA [cytosol] + H+ [extracellular space] + Hexanoate [extracellular space] -> PPi [cytosol] + 2 H+ [cytosol] + AMP [cytosol] + Hexanoyl-CoA [cytosol] | several | 6.2.1.3 | - | -
fatty-acid-CoA ligase (octanoate transport via vectoral Co-A coupling) | ATP [cytosol] + CoA [cytosol] + H+ [extracellular space] + octanoate [extracellular space] -> PPi [cytosol] + 2 H+ [cytosol] + AMP [cytosol] + Octanoyl-CoA [cytosol] | several | 6.2.1.3 | - | -
fatty-acid--CoA ligase (octadecynoate) | ATP + CoA + octadecynoate -> PPi + AMP + Octadecynoyl-CoA | cytosol | 6.2.1.3 | - | -
acyl-coenzyme A ligase | ATP + CoA + ocdca -> PPi + H+ + AMP + strcoa | cytosol | 6.2.1.3 | - | -
acyl-coenzyme A ligase | ATP + CoA + ddca -> PPi + H+ + AMP + Lauroyl-CoA | cytosol | 6.2.1.3 | - | -
fatty-acid--CoA ligase (decanoate), peroxisomal | ATP + CoA + Decanoate -> PPi + H+ + AMP + Decanoyl-CoA | cytosol | 6.2.1.3 | - | -
1-octanal dehydrogenase (NAD+) | H2O + NAD + octanal <-> 2 H+ + NADH + octanoate | cytosol | 1.2.1.3, 1.1.1.70 | QQR03842_1 | -
octanoyl-CoA ligase | ATP + CoA + octanoate -> PPi + H+ + AMP + Octanoyl-CoA | cytosol | 6.2.1.3 | - | -
fatty aldehyde dehydrogenase | H2O + NAD + 1-Octanal <-> 2 H+ + NADH + octanoate | cytosol | 1.2.1.3, 1.1.1.70 | QQR03842_1 | -
fatty-acid--CoA ligase (Iso-C16:1) | ATP + CoA + Fatty acid (Iso-C16:1) <-> PPi + H+ + AMP + Iso-C16:1 CoA | cytosol | 6.2.1.3 | - | -
fatty-acid--CoA ligase (anteiso-C17:1) | ATP + CoA + Fatty acid (Anteiso-C17:1) <-> PPi + H+ + AMP + Anteiso-C17:1 CoA | cytosol | 6.2.1.3 | - | -
fatty-acid--CoA ligase (Iso-C17:1) | ATP + CoA + Fatty acid (Iso-C17:1) <-> PPi + H+ + AMP + Iso-C17:1 CoA | cytosol | 6.2.1.3 | - | -
fatty-acid--CoA ligase (Iso-C14:0) | ATP + CoA + fa1 -> PPi + AMP + Iso-C14:0 CoA | cytosol | 6.2.1.3 | - | -
fatty-acid--CoA ligase (anteiso-C15:0) | ATP + CoA + fa4 -> PPi + AMP + Anteiso-C15:0 CoA | cytosol | 6.2.1.3 | - | -
fatty-acid--CoA ligase (Iso-C15:0) | ATP + CoA + fa3 -> PPi + AMP + Iso-C15:0 CoA | cytosol | 6.2.1.3 | - | -
fatty-acid--CoA ligase (Iso-C16:0) | ATP + CoA + fa6 -> PPi + AMP + Iso-C16:0 CoA | cytosol | 6.2.1.3 | - | -
fatty-acid--CoA ligase (Iso-C17:0) | ATP + CoA + fa11 -> PPi + AMP + Iso-C17:0 CoA | cytosol | 6.2.1.3 | - | -
acyl coa transferase (c18:1(c9)) | ATP + CoA + Oleate -> PPi + H+ + AMP + cis-octadec-9-enoyl-coa | cytosol | 6.2.1.3 | - | -
3-Butyn-1-al:NAD+ oxidoreductase | H2O + NAD + 3-Butyn-1-al <-> 2 H+ + NADH + 3-Butynoate | cytosol | 1.2.1.3, 1.1.1.70 | QQR03842_1 | -
ALDEHYDE DEHYDROGENASE | H2O + NAD + 2-Oxopropanal -> 2 H+ + Pyruvate + NADH | cytosol | 1.2.1.3, 1.1.1.70 | QQR03842_1 | -